Organism: Zea mays
Source: MapMan bin assignment (PLAZA 5.0)

Genes assigned to this bin (12):
- LOC100273483 (uncharacterized LOC100273483)
- LOC100273616 (uncharacterized LOC100273616)
- LOC100274468 (uncharacterized LOC100274468)
- LOC100275216 (uncharacterized LOC100275216)
- LOC100276850 (uncharacterized LOC100276850)
- LOC100279070 (uncharacterized LOC100279070)
- LOC100281091 (LHY protein)
- LOC100282994 (MYB-related transcription factor pseudogene)
- LOC100283068 (uncharacterized LOC100283068)
- LOC103639241 (protein REVEILLE 8-like)
- LOC109942397 (SANT superfamily pseudogene)
- Zm00001eb065430

MapMan bin: RNA biosynthesis > transcriptional regulation > MYB  transcription factor superfamily > transcription factor (REVEILLE)
Identifier: 15.5.2.4
Parent bin: RNA biosynthesis > transcriptional regulation > MYB  transcription factor superfamily
